Pathway: Phosphonate and phosphinate metabolism - Flavobacterium nakdongense
KEGG pathway fnd00440
Organism: Flavobacterium nakdongense (Prokaryotes > Bacteria > Bacteroidota > Flavobacterium)
Derived from the reference map by orthology, which does not show that the pathway is active here.
Only part of this genome's gene assignments is listed here.
Class: Metabolism > Metabolism of other amino acids

Reactions
* alpha-D-Ribose 1,2-cyclic phosphate 5-phosphate => D-Ribose 1,5-bisphosphate. alpha-D-Ribose 1,2-cyclic phosphate 5-phosphate + H2O <=> D-Ribose 1,5-bisphosphate (R10205, EC 3.1.4.55). Catalysed by phosphoribosyl 1,2-cyclic phosphate phosphodiesterase: RF683_03230.
